Protein biosynthesis > translation elongation > eEF5 poly-P/G elongation factor activity > regulatory eEF5 hypusination > deoxyhypusine hydroxylase
Olea europaea, MapMan bin assignment (PLAZA 5.0)

Identifier: 17.5.3.2.2
Parent bin: Protein biosynthesis > translation elongation > eEF5 poly-P/G elongation factor activity > regulatory eEF5 hypusination

Genes assigned to this bin (4):
- Oeu016862.1
- Oeu041828.1
- Oeu025823.1
- Oeu058648.1
